Taurine and hypotaurine metabolism - Mixta intestinalis
KEGG pathway mint00430
Organism: Mixta intestinalis (Prokaryotes > Bacteria > Enterobacteria > Mixta)
Genes are placed on KEGG's reference pathway by orthology. The organism may not use every step.
Class: Metabolism > Metabolism of other amino acids

## Phosphate acetyltransferase-acetate kinase pathway, acetyl-CoA => acetate (module M00579, complete in this genome)
1) Acetyl-CoA <=> Acetyl phosphate. Acetyl-CoA + Orthophosphate <=> CoA + Acetyl phosphate (R00230, EC 2.3.1.8). Catalysed by phosphate acetyltransferase: pta (C7M51_02112); putative phosphotransacetylase: pduL (C7M51_00176).
2) Acetyl phosphate <=> Acetate. ATP + Acetate <=> ADP + Acetyl phosphate (R00315, EC 2.7.2.1). Catalysed by acetate kinase: ackA (C7M51_02111).

## Further reactions
- Taurine => 5-L-Glutamyl-taurine. (5-L-Glutamyl)-peptide + Taurine <=> Peptide + 5-L-Glutamyl-taurine (R01687, EC 2.3.2.2). Catalysed by gamma-glutamyltranspeptidase / glutathione hydrolase: ggt (C7M51_03792).
- Taurine => Aminoacetaldehyde + Sulfite. Taurine + 2-Oxoglutarate + Oxygen <=> Sulfite + Aminoacetaldehyde + Succinate + CO2 (R05320, EC 1.14.11.17). Catalysed by taurine dioxygenase: tauD (C7M51_03887).

## Modules complete in this genome
- Phosphate acetyltransferase-acetate kinase pathway, acetyl-CoA => acetate (M00579)
